Target: Atg14
Organism: Rattus norvegicus (translated from human by orthology)
Evidence: text mining, prediction, high-throughput screens or automatic expansion of pathway diagrams; not curated as such by hand
Identifier: D4A4K3
Protein name: Beclin 1-associated autophagy-related key regulator

Text-mined or predicted regulation:
1. Bmal1 induces transcription of Atg14 [ExTRI; PMID 22992773]
2. Clock induces transcription of Atg14 [ExTRI; PMID 22992773]
3. Transcription factors without a cited paper, each regulates transcription of Atg14: Adnp [ReMap, DoRothEA confidence D]; Esr1, Ets1, Fos, Foxa1, Gata2, Gata3, Hnf4a, Mitf [PAZAR, DoRothEA confidence D]